Citric Acid Cycle in Thalassobacter stenotrophicus CECT 5294
Subsystem of EMBL GEMs Thalassobacter stenotrophicus CECT 5294, a genome-scale metabolic model of Thalassobacter stenotrophicus CECT 5294. It holds 9 reactions and 10 genes.
The model file names no subsystems; reactions are grouped by the subsystem or pathway that their identifiers have in BiGG, VMH, KEGG or MetaCyc, so a group may be only a fragment of its pathway.

reaction | equation | compartment | EC | gene rule | PMID
Oxoglutarate dehydrogenase (dihydrolipoamide S-succinyltransferase) | CoA + S Succinyldihydrolipoamide => Succinyl-CoA + Dihydrolipoamide | cytosol | 2.3.1.61 | WP_058122887.1 | -
Succinyl-CoA synthetase (ADP-forming) | ATP + CoA + Succinate <=> ADP + Phosphate + Succinyl-CoA | cytosol | 6.2.1.5 | WP_038005695.1 and WP_038005696.1 | -
Fumarase | Fumarate + H2O <=> L-Malate | cytosol | 4.2.1.2 | WP_058122417.1 | -
Malate dehydrogenase | L-Malate + NAD+ <=> H+ + NADH + Oxaloacetate | cytosol | 1.1.1.37 | WP_058122889.1 | -
Citrate synthase | Acetyl-CoA + H2O + Oxaloacetate => Citrate + CoA + H+ | cytosol | 2.3.3.3 | WP_058122299.1 | -
Aconitase | Citrate <=> Isocitrate | cytosol | 4.2.1.3 | WP_038004788.1 or WP_058124671.1 | -
Aconitase (half-reaction B, Isocitrate hydro-lyase) | Cis-Aconitate + H2O <=> Isocitrate | cytosol | 4.2.1.3 | WP_038004788.1 or WP_058124671.1 | -
Isocitrate dehydrogenase (NADP) | Isocitrate + NADP+ <=> 2-Oxoglutarate + CO2 + NADPH | cytosol | 1.1.1.42 | WP_058123409.1 or WP_058124529.1 | -
Aconitase (half-reaction A, Citrate hydro-lyase) | Citrate <=> Cis-Aconitate + H2O | cytosol | 4.2.1.3 | WP_038004788.1 or WP_058124671.1 | -

Genes: WP_038004788.1, WP_058124671.1, WP_058122887.1, WP_058122299.1, WP_058122417.1, WP_058123409.1, WP_058124529.1, WP_058122889.1, WP_038005695.1, WP_038005696.1